Protein homeostasis > proteolysis > metallopeptidase activities > M48 families > zinc metalloprotease (STE24)
Malus domestica, MapMan bin assignment (PLAZA 5.0)

Identifier: 19.4.5.5.2
Parent bin: Protein homeostasis > proteolysis > metallopeptidase activities > M48 families

Genes assigned to this bin (1):
- MD01G1069400
